Spermidine biosynthesis in Thermodesulfovibrio aggregans

Class: Amine and polyamine biosynthesis. Proteins placed by automatic annotation (unreviewed entries).

Sub-pathway: spermidine from putrescine
Step 1 of 1: spermidine synthase (EC 2.5.1.16). Genes: speE (TAGGR_1909, A0A0U9HPE3)
  S-adenosyl 3-(methylsulfanyl)propylamine + putrescine = S-methyl-5'-thioadenosine + spermidine + H(+) [RHEA:12721]
Step 1 of 1: spermidine synthase (EC 2.5.1.16); thermospermine synthase (EC 2.5.1.79). Genes: speE (TAGGR_1286, A0A0U9HTK2)
  S-adenosyl 3-(methylsulfanyl)propylamine + putrescine = S-methyl-5'-thioadenosine + spermidine + H(+) [RHEA:12721]
  S-adenosyl 3-(methylsulfanyl)propylamine + spermidine = thermospermine + S-methyl-5'-thioadenosine + H(+) [RHEA:30515]
